A KEGG organism pathway
Organism: Alcaligenes sp. NLF5-7 (Prokaryotes > Bacteria > Betaproteobacteria > Alcaligenes)
The steps and any description are KEGG's general ones. This genome's genes are matched to them by orthology.
Only part of this genome's gene assignments is listed here.

Reactions
* Homogentisate => 4-Maleylacetoacetate. Homogentisate + Oxygen <=> 4-Maleylacetoacetate (R02519, EC 1.13.11.5). Catalysed by homogentisate 1,2-dioxygenase: hmgA (MID00_04395).
* 4-Maleylacetoacetate <=> 4-Fumarylacetoacetate (R03181, EC 5.2.1.2). Catalysed by maleylacetoacetate isomerase: maiA (MID00_14640).
* 4-Fumarylacetoacetate => Fumarate + Acetoacetate. Acetoacetate + Fumarate <=> 4-Fumarylacetoacetate + H2O (R01364, EC 3.7.1.2). Catalysed by fumarylacetoacetase: fahA (MID00_04400).
* Acrylamide => Acrylic acid. Acrylic acid + Ammonia <=> Acrylamide + H2O (R05551, EC 3.5.1.4). Catalysed by amidase: MID00_07160, MID00_17295.
* 3-Vinylcatechol => 2-Hydroxy-6-oxoocta-2,4,7-trienoate. 3-Vinylcatechol + Oxygen <=> 2-Hydroxy-6-oxoocta-2,4,7-trienoate (R05404, EC 1.13.11.2). Catalysed by catechol 2,3-dioxygenase: MID00_18190.
* 2-Phenylacetamide => Phenylacetic acid. 2-Phenylacetamide + H2O <=> Phenylacetic acid + Ammonia (R02540, EC 3.5.1.4). Catalysed by amidase: MID00_07160, MID00_17295.
* Phenylacetonitrile => Phenylacetic acid. Phenylacetonitrile + 2 H2O <=> Phenylacetic acid + Ammonia (R07855, EC 3.5.5.1). Catalysed by nitrilase: MID00_07745, MID00_09840.

Name of this pathway: Styrene degradation - Alcaligenes sp. NLF5-7
KEGG pathway alcn00643
Class: Metabolism > Xenobiotics biodegradation and metabolism
